Organism: Allopontixanthobacter sediminis. Proteins placed by automatic annotation (unreviewed entries).

Sub-pathway: sulfite from sulfate
Step 1 of 3: sulfate adenylyltransferase (EC 2.7.7.4); adenylyl-sulfate kinase (EC 2.7.1.25). Genes: cysN (GRI65_00215, A0A845AYC3)
  sulfate + ATP + H(+) = adenosine 5'-phosphosulfate + diphosphate [RHEA:18133]
  adenosine 5'-phosphosulfate + ATP = 3'-phosphoadenylyl sulfate + ADP + H(+) [RHEA:24152]

Pathway: hydrogen sulfide biosynthesis (sulfur metabolism) in Allopontixanthobacter sediminis.
